Organism: Nocardioides marmoriginsengisoli. Proteins placed by automatic annotation (unreviewed entries).

Member: assimilatory sulfite reductase (ferredoxin) (EC 1.8.7.1). Genes: EFK50_16360 (A0A3N0CJZ8)
  hydrogen sulfide + 6 oxidized [2Fe-2S]-[ferredoxin] + 3 H2O = sulfite + 6 reduced [2Fe-2S]-[ferredoxin] + 7 H(+) [RHEA:23132]

Pathway: nitrate reduction (assimilation) (nitrogen metabolism) in Nocardioides marmoriginsengisoli.
